Organism: Mus musculus (translated from human by orthology)

Regulation collected from pathway and interaction resources:
- Lif (Leukemia inhibitory factor) activates [this gene product] [ACSN, CellCall, CellTalkDB, DIP, DLRP, DOMINO, EMBRACE, Fantom5, Guide2Pharma, HINT, HPMR, HPRD, Kirouac2010, Ramilowski2015, SIGNOR, SPIKE, STRING, Wang, connectomeDB2020, iTALK; PMID 12601009, 16051226, 9716487, 8662595, 8999038, 9852103, 36930708, 24710148, 9143707, 10428964, 11306493, 19833085, 21840487, 22595692, 23331499, 24857661, 26192618, 7512720, 7521688]
- Cntf (Ciliary neurotrophic factor) activates [this gene product] [CellCall, CellTalkDB, DIP, DLRP, DOMINO, EMBRACE, Fantom5, Guide2Pharma, HINT, HPMR, HPRD, IntAct, Lit-BM-17, Ramilowski2015, SIGNOR, SPIKE, STRING, Wang, connectomeDB2020, iTALK; PMID 12643274, 16051226, 10207005, 18775332, 36930708, 10966616, 16]
- Mapk3 (Mitogen-activated protein kinase 3) inhibits [this gene product] [HPRD, PhosphoNetworks, PhosphoSite, SIGNOR, iPTMnet, phosphoELM; PMID 7777512, 18624908, 22306348, 28122243, 30851421]
- Osm (Oncostatin-M) activates [this gene product] [CellCall, CellTalkDB, DIP, DLRP, DOMINO, EMBRACE, Fantom5, Guide2Pharma, HINT, HPMR, HPRD, Ramilowski2015, SIGNOR, SPIKE, STRING, UniProt, Wang, connectomeDB2020, iTALK; PMID 10854424, 1536831, 1542794, 16051226, 8999038]
- Ctf1 (Cardiotrophin-1) activates [this gene product] [CellCall, CellTalkDB, DLRP, EMBRACE, Fantom5, Guide2Pharma, HPRD, Ramilowski2015, SIGNOR, STRING, SignaLink3, Wang, connectomeDB2020, iTALK; PMID 11834704, 23331499, 9030543]
- Clcf1 (Cardiotrophin-like cytokine factor 1) activates [this gene product] [CellTalkDB, EMBRACE, Fantom5, Guide2Pharma, HINT, HPMR, Ramilowski2015, Reactome, Wang, connectomeDB2020, iTALK; PMID 10966616, 36930708]
- Fam3c (Protein FAM3C) activates [this gene product] [ICELLNET, SIGNOR, connectomeDB2020; PMID 30692635, 35680099]
- Mapk1 (Mitogen-activated protein kinase 1) inhibits [this gene product] [HPRD, HPRD-phos, PhosphoNetworks, PhosphoPoint, PhosphoSite, SIGNOR, Sparser, iPTMnet, phosphoELM; PMID 7777512, 30851421]
- Ptpn6 (Tyrosine-protein phosphatase non-receptor type 6) inhibits [this gene product] [HPRD, Wang; PMID 10800945]
- Slc6a8 (Sodium- and chloride-dependent creatine transporter 1) acts on [this gene product] [Cellinker; PMID 26187859]
- Socs3 (Suppressor of cytokine signaling 3) inhibits [this gene product] [SPIKE, Wang; PMID 17312100]
- Signalling regulators without a cited paper, each inhibits [this gene product]: Cbl, Cblb, Cblc, Socs1, Socs2, Socs4, Socs5 [Wang]
- Signalling regulators without a cited paper, each activates [this gene product]: Crlf1 [Guide2Pharma]; Zfp384 [Wang]
- Signalling regulators without a cited paper, each acts on [this gene product]: Mapk15, Mapk4, Mapk6, Mapk7, Mapk8, Mapk9, Nlk [HPRD, PhosphoSite, phosphoELM]
- Ar (Androgen receptor) induces transcription of [this gene product] [DoRothEA-A, DoRothEA-reviews, HTRIdb, DoRothEA confidence A; PMID 17721441, 20610535]
- Runx1 induces transcription of [this gene product] [Pavlidis2021; PMID 26060100]
- Phosphorylation at Ser1039 by Mapk1 [HPRD, KEA, PhosphoNetworks, PhosphoSite, SIGNOR, Sparser, phosphoELM; PMID 7777512, 30851421]; Mapk3 [HPRD, KEA, PhosphoNetworks, PhosphoSite, SIGNOR, phosphoELM; PMID 7777512]; Mapk6 [HPRD, PhosphoSite, phosphoELM]; Mapk4 [HPRD, PhosphoSite, phosphoELM]; Mapk7 [HPRD, PhosphoSite, phosphoELM]; Mapk15 [HPRD, PhosphoSite, phosphoELM]; Mapk8 [HPRD, PhosphoSite, phosphoELM]; Mapk9 [HPRD, PhosphoSite, phosphoELM]; Nlk [HPRD, PhosphoSite, phosphoELM]
- Binding partners, no direction known: Cntfr [BioGRID, HINT, HPRD, Wang; PMID 11943154, 12707266, 11285233]

Target: Lifr
Identifier: P42703
Protein name: Leukemia inhibitory factor receptor